[NiFe] hydrogenase maturation in Pyrobaculum islandicum DSM 4184

Class: Protein modification. Proteins placed by automatic annotation (unreviewed entries).

Member. Genes: Pisl_0207 (A1RR07)
  C-terminal L-cysteinyl-[HypE protein] + carbamoyl phosphate + ATP + H2O = C-terminal S-carboxamide-L-cysteinyl-[HypE protein] + AMP + phosphate + diphosphate + H(+) [RHEA:55636]
